# FANhyb_rscf00003915.1.g00001.1 targets

Organism: Fragaria x ananassa
Source: PlantRegMap
Method: promoter scan with the factor's binding motif, no further support

Genes with the motif in their promoter (108):
FANhyb_rscf00000462.1.g00001.1, FANhyb_rscf00004145.1.g00001.1, FANhyb_rscf00000363.1.g00001.1, FANhyb_icon00004142_a.1.g00001.1, FANhyb_icon00015343_a.1.g00001.1, FANhyb_rscf00001204.1.g00003.1, FANhyb_icon00000800_a.1.g00002.1, FANhyb_icon00027302_a.1.g00001.1, FANhyb_rscf00000867.1.g00001.1, FANhyb_rscf00003035.1.g00002.1, FANhyb_rscf00005330.1.g00001.1, FANhyb_rscf00000084.1.g00017.1, FANhyb_icon00019360_a.1.g00001.1, FANhyb_rscf00000073.1.g00024.1, FANhyb_rscf00003132.1.g00001.1, FANhyb_rscf00000620.1.g00005.1, FANhyb_icon15919276_s.1.g00001.1, FANhyb_rscf00001859.1.g00002.1, FANhyb_rscf00000052.1.g00009.1, FANhyb_rscf00000141.1.g00013.1, FANhyb_rscf00000052.1.g00008.1, FANhyb_rscf00001229.1.g00005.1, FANhyb_rscf00000761.1.g00003.1, FANhyb_rscf00003671.1.g00002.1, FANhyb_icon00009135_a.1.g00001.1,
FANhyb_rscf00000487.1.g00008.1, FANhyb_rscf00004266.1.g00002.1, FANhyb_icon00007735_a.1.g00001.1, FANhyb_rscf00000418.1.g00010.1, FANhyb_rscf00005674.1.g00001.1, FANhyb_icon18517761_s.1.g00001.1, FANhyb_icon19500413_s.1.g00001.1, FANhyb_rscf00000841.1.g00006.1, FANhyb_rscf00001773.1.g00003.1, FANhyb_rscf00000400.1.g00013.1, FANhyb_rscf00000339.1.g00002.1, FANhyb_rscf00001213.1.g00003.1, FANhyb_icon00010025_a.1.g00001.1, FANhyb_rscf00000528.1.g00005.1, FANhyb_icon14062471_s.1.g00001.1, FANhyb_icon00035201_a.1.g00001.1, FANhyb_rscf00000133.1.g00010.1, FANhyb_rscf00000114.1.g00009.1, FANhyb_rscf00002510.1.g00001.1, FANhyb_rscf00000813.1.g00001.1, FANhyb_rscf00000931.1.g00006.1, FANhyb_rscf00000051.1.g00012.1, FANhyb_rscf00000237.1.g00001.1, FANhyb_icon20253619_s.1.g00001.1, FANhyb_rscf00000534.1.g00001.1,
FANhyb_rscf00000788.1.g00007.1, FANhyb_rscf00000464.1.g00004.1, FANhyb_rscf00002398.1.g00001.1, FANhyb_icon00000338_a.1.g00001.1, FANhyb_rscf00000041.1.g00015.1, FANhyb_rscf00001595.1.g00001.1, FANhyb_rscf00000045.1.g00010.1, FANhyb_rscf00000789.1.g00002.1, FANhyb_rscf00000548.1.g00004.1, FANhyb_rscf00007580.1.g00001.1, FANhyb_icon00002319_a.1.g00001.1, FANhyb_icon00011645_a.1.g00001.1, FANhyb_rscf00000057.1.g00012.1, FANhyb_rscf00000133.1.g00009.1, FANhyb_rscf00003411.1.g00001.1, FANhyb_rscf00000053.1.g00021.1, FANhyb_rscf00002313.1.g00001.1, FANhyb_icon00001990_a.1.g00001.1, FANhyb_icon20245307_s.1.g00001.1, FANhyb_rscf00002292.1.g00002.1, FANhyb_rscf00000454.1.g00003.1, FANhyb_rscf00000050.1.g00013.1, FANhyb_rscf00001337.1.g00002.1, FANhyb_rscf00000392.1.g00005.1, FANhyb_icon00048482_a.1.g00001.1,
FANhyb_icon00045606_a.1.g00001.1, FANhyb_rscf00000841.1.g00007.1, FANhyb_icon00033947_a.1.g00001.1, FANhyb_rscf00006726.1.g00001.1, FANhyb_icon00000840_a.1.g00001.1, FANhyb_icon17815827_o.1.g00001.1, FANhyb_rscf00000078.1.g00014.1, FANhyb_rscf00003970.1.g00001.1, FANhyb_icon00021996_a.1.g00001.1, FANhyb_icon00029662_a.1.g00001.1, FANhyb_rscf00006461.1.g00001.1, FANhyb_rscf00007364.1.g00001.1, FANhyb_rscf00006351.1.g00001.1, FANhyb_icon00005483_a.1.g00001.1, FANhyb_rscf00001025.1.g00002.1, FANhyb_rscf00000163.1.g00012.1, FANhyb_icon00036727_a.1.g00001.1, FANhyb_rscf00002029.1.g00002.1, FANhyb_icon00024221_a.1.g00001.1, FANhyb_icon20274887_s.1.g00001.1, FANhyb_icon00001015_a.1.g00001.1, FANhyb_rscf00000105.1.g00011.1, FANhyb_rscf00001666.1.g00001.1, FANhyb_rscf00000247.1.g00002.1, FANhyb_rscf00000225.1.g00008.1,
FANhyb_icon00039769_a.1.g00001.1, FANhyb_rscf00002292.1.g00001.1, FANhyb_rscf00000646.1.g00005.1, FANhyb_rscf00002718.1.g00001.1, FANhyb_rscf00000239.1.g00011.1, FANhyb_icon00003071_a.1.g00001.1, FANhyb_rscf00002313.1.g00002.1, FANhyb_icon00001149_a.1.g00001.1
